# Valine, leucine and isoleucine biosynthesis - Caldivirga maquilingensis
KEGG pathway cma00290
Organism: Caldivirga maquilingensis (Prokaryotes > Archaea > Thermoproteota > Caldivirga)
The steps and any description are KEGG's general ones. This genome's genes are matched to them by orthology.
Class: Metabolism > Amino acid metabolism

## Leucine biosynthesis, 2-oxoisovalerate => 2-oxoisocaproate (module M00432, complete in this genome)
Step 1: 3-Methyl-2-oxobutanoic acid + Acetyl-CoA => alpha-Isopropylmalate. alpha-Isopropylmalate + CoA <=> Acetyl-CoA + 3-Methyl-2-oxobutanoic acid + H2O (R01213, EC 2.3.3.13). Catalysed by 2-isopropylmalate synthase: Cmaq_1171, Cmaq_0702.
Step 2: alpha-Isopropylmalate <=> (2R,3S)-3-Isopropylmalate. alpha-Isopropylmalate <=> 2-Isopropylmaleate + H2O (R03968, EC 4.2.1.33). Catalysed by 3-isopropylmalate/(R)-2-methylmalate dehydratase large subunit: Cmaq_1167; 3-isopropylmalate/(R)-2-methylmalate dehydratase small subunit: Cmaq_1173. Then: (2R,3S)-3-Isopropylmalate <=> 2-Isopropylmaleate + H2O (R04001, EC 4.2.1.33). Catalysed by 3-isopropylmalate/(R)-2-methylmalate dehydratase large subunit: Cmaq_1167; 3-isopropylmalate/(R)-2-methylmalate dehydratase small subunit: Cmaq_1173.
Step 3: (2R,3S)-3-Isopropylmalate => 4-Methyl-2-oxopentanoate. (2R,3S)-3-Isopropylmalate + NAD+ <=> (2S)-2-Isopropyl-3-oxosuccinate + NADH + H+ (R04426, EC 1.1.1.85). Catalysed by 3-isopropylmalate dehydrogenase: Cmaq_1172. Then: 4-Methyl-2-oxopentanoate + CO2 <=> (2S)-2-Isopropyl-3-oxosuccinate (R01652). Non-enzymatic.

## Valine/isoleucine biosynthesis, pyruvate => valine / 2-oxobutanoate => isoleucine (module M00019, partly present)
Step 1: Pyruvate => (S)-2-Acetolactate. (S)-2-Acetolactate + CO2 <=> 2 Pyruvate (R00226, EC 2.2.1.6). Catalysed by acetolactate synthase I/II/III large subunit: Cmaq_1170, Cmaq_1817, Cmaq_0984; acetolactate synthase II small subunit: Cmaq_1169.
Step 2: (S)-2-Acetolactate <=> 3-Hydroxy-3-methyl-2-oxobutanoic acid (R05071, EC 1.1.1.86). Catalysed by ketol-acid reductoisomerase: Cmaq_1168.
Step 3: 3-Hydroxy-3-methyl-2-oxobutanoic acid <=> (R)-2,3-Dihydroxy-3-methylbutanoate. (R)-2,3-Dihydroxy-3-methylbutanoate + NADP+ <=> 3-Hydroxy-3-methyl-2-oxobutanoic acid + NADPH + H+ (R04440, EC 1.1.1.86). Catalysed by ketol-acid reductoisomerase: Cmaq_1168.
  Alternative to steps 2-3: (S)-2-Acetolactate => (R)-2,3-Dihydroxy-3-methylbutanoate. (R)-2,3-Dihydroxy-3-methylbutanoate + NADP+ <=> (S)-2-Acetolactate + NADPH + H+ (R04439, EC 1.1.1.86). Catalysed by ketol-acid reductoisomerase: Cmaq_1168.
Step 4: (R)-2,3-Dihydroxy-3-methylbutanoate => 3-Methyl-2-oxobutanoic acid. (R)-2,3-Dihydroxy-3-methylbutanoate <=> 3-Methyl-2-oxobutanoic acid + H2O (R04441, EC 4.2.1.9). Catalysed by dihydroxy-acid dehydratase: Cmaq_1758.
Step 5: 3-Methyl-2-oxobutanoic acid => L-Valine. Reaction R01214. No gene is listed for this step.
Step 6: New starting compound: 2-Oxobutanoate => (S)-2-Aceto-2-hydroxybutanoate. Pyruvate + 2-Oxobutanoate <=> (S)-2-Aceto-2-hydroxybutanoate + CO2 (R08648, EC 2.2.1.6). Catalysed by acetolactate synthase I/II/III large subunit: Cmaq_1170, Cmaq_1817, Cmaq_0984; acetolactate synthase II small subunit: Cmaq_1169.
Step 7: (S)-2-Aceto-2-hydroxybutanoate <=> (R)-3-Hydroxy-3-methyl-2-oxopentanoate (R05069, EC 1.1.1.86). Catalysed by ketol-acid reductoisomerase: Cmaq_1168.
Step 8: (R)-3-Hydroxy-3-methyl-2-oxopentanoate <=> (R)-2,3-Dihydroxy-3-methylpentanoate. (R)-2,3-Dihydroxy-3-methylpentanoate + NADP+ <=> (R)-3-Hydroxy-3-methyl-2-oxopentanoate + NADPH + H+ (R05068, EC 1.1.1.86). Catalysed by ketol-acid reductoisomerase: Cmaq_1168.
Step 9: (R)-2,3-Dihydroxy-3-methylpentanoate => (S)-3-Methyl-2-oxopentanoic acid. (R)-2,3-Dihydroxy-3-methylpentanoate <=> (S)-3-Methyl-2-oxopentanoic acid + H2O (R05070, EC 4.2.1.9). Catalysed by dihydroxy-acid dehydratase: Cmaq_1758.
Step 10: (S)-3-Methyl-2-oxopentanoic acid => L-Isoleucine. Reaction R02199. No gene is listed for this step.

## Isoleucine biosynthesis, pyruvate => 2-oxobutanoate (module M00535, partly present)
Step 1: Pyruvate => (R)-2-Methylmalate. Reaction R07399. No gene is listed for this step.
Step 2: (R)-2-Methylmalate => 2-Methylmaleate. (R)-2-Methylmalate <=> 2-Methylmaleate + H2O (R03896, EC 4.2.1.35). Catalysed by 3-isopropylmalate/(R)-2-methylmalate dehydratase large subunit: Cmaq_1167; 3-isopropylmalate/(R)-2-methylmalate dehydratase small subunit: Cmaq_1173.
Step 3: 2-Methylmaleate => D-erythro-3-Methylmalate. 2-Methylmaleate + H2O <=> D-erythro-3-Methylmalate (R03898, EC 4.2.1.35). Catalysed by 3-isopropylmalate/(R)-2-methylmalate dehydratase large subunit: Cmaq_1167; 3-isopropylmalate/(R)-2-methylmalate dehydratase small subunit: Cmaq_1173.
Step 4: D-erythro-3-Methylmalate => 2-Oxobutanoate. 2-Oxobutanoate + CO2 + NADH + H+ <=> D-erythro-3-Methylmalate + NAD+ (R00994, EC 1.1.1.85). Catalysed by 3-isopropylmalate dehydrogenase: Cmaq_1172.

## Further reactions
  L-Threonine => 2-Oxobutanoate. L-Threonine <=> 2-Oxobutanoate + Ammonia (R00996, EC 4.3.1.19). Catalysed by threonine dehydratase: Cmaq_0945, Cmaq_0128.

## Modules complete in this genome
  Leucine biosynthesis, 2-oxoisovalerate => 2-oxoisocaproate (M00432)
